Pathway: Lysine biosynthesis - Sanguibacter sp. HDW7
KEGG pathway sanw00300
Organism: Sanguibacter sp. HDW7 (Prokaryotes > Bacteria > Actinomycetota > Sanguibacter)
The steps and any description are KEGG's general ones. This genome's genes are matched to them by orthology.
Class: Metabolism > Amino acid metabolism

## Lysine biosynthesis, succinyl-DAP pathway, aspartate => lysine (module M00016, complete in this genome)
Step 1: L-Aspartate => 4-Phospho-L-aspartate. ATP + L-Aspartate <=> ADP + 4-Phospho-L-aspartate (R00480, EC 2.7.2.4). Catalysed by aspartate kinase: G7063_01565.
Step 2: 4-Phospho-L-aspartate => L-Aspartate 4-semialdehyde. L-Aspartate 4-semialdehyde + Orthophosphate + NADP+ <=> 4-Phospho-L-aspartate + NADPH + H+ (R02291, EC 1.2.1.11). Catalysed by aspartate-semialdehyde dehydrogenase: G7063_01570.
Step 3: L-Aspartate 4-semialdehyde => (2S,4S)-4-Hydroxy-2,3,4,5-tetrahydrodipicolinate. L-Aspartate 4-semialdehyde + Pyruvate <=> (2S,4S)-4-Hydroxy-2,3,4,5-tetrahydrodipicolinate + H2O (R10147, EC 4.3.3.7). Catalysed by 4-hydroxy-tetrahydrodipicolinate synthase: dapA (G7063_06215), G7063_11895, G7063_13490.
Step 4: (2S,4S)-4-Hydroxy-2,3,4,5-tetrahydrodipicolinate => 2,3,4,5-Tetrahydrodipicolinate. 2,3,4,5-Tetrahydrodipicolinate + NAD+ + H2O <=> (2S,4S)-4-Hydroxy-2,3,4,5-tetrahydrodipicolinate + NADH + H+ (R04198, EC 1.17.1.8). Catalysed by 4-hydroxy-tetrahydrodipicolinate reductase: G7063_06175. Alternatively: 2,3,4,5-Tetrahydrodipicolinate + NADP+ + H2O <=> (2S,4S)-4-Hydroxy-2,3,4,5-tetrahydrodipicolinate + NADPH + H+ (R04199, EC 1.17.1.8). Catalysed by 4-hydroxy-tetrahydrodipicolinate reductase: G7063_06175.
Step 5: 2,3,4,5-Tetrahydrodipicolinate => N-Succinyl-2-L-amino-6-oxoheptanedioate. Succinyl-CoA + 2,3,4,5-Tetrahydrodipicolinate + H2O <=> CoA + N-Succinyl-2-L-amino-6-oxoheptanedioate (R04365, EC 2.3.1.117). Catalysed by 2,3,4,5-tetrahydropyridine-2,6-dicarboxylate N-succinyltransferase: dapD (G7063_04160).
Step 6: N-Succinyl-2-L-amino-6-oxoheptanedioate <=> N-Succinyl-LL-2,6-diaminoheptanedioate. N-Succinyl-LL-2,6-diaminoheptanedioate + 2-Oxoglutarate <=> N-Succinyl-2-L-amino-6-oxoheptanedioate + L-Glutamate (R04475, EC 2.6.1.17). Catalysed by acetylornithine/N-succinyldiaminopimelate aminotransferase: G7063_06740.
Step 7: N-Succinyl-LL-2,6-diaminoheptanedioate => LL-2,6-Diaminoheptanedioate. N-Succinyl-LL-2,6-diaminoheptanedioate + H2O <=> Succinate + LL-2,6-Diaminoheptanedioate (R02734, EC 3.5.1.18). Catalysed by succinyl-diaminopimelate desuccinylase: G7063_04165.
Step 8: LL-2,6-Diaminoheptanedioate <=> meso-2,6-Diaminoheptanedioate (R02735, EC 5.1.1.7). Catalysed by diaminopimelate epimerase: G7063_06345.
Step 9: meso-2,6-Diaminoheptanedioate => L-Lysine. meso-2,6-Diaminoheptanedioate <=> L-Lysine + CO2 (R00451, EC 4.1.1.20). Catalysed by diaminopimelate decarboxylase: lysA (G7063_10560).

## Further reactions
- L-2-Amino-6-oxoheptanedioate <=> meso-2,6-Diaminoheptanedioate. meso-2,6-Diaminoheptanedioate + NADP+ + H2O <=> L-2-Amino-6-oxoheptanedioate + Ammonia + NADPH + H+ (R02755, EC 1.4.1.16). Catalysed by diaminopimelate dehydrogenase: G7063_09000.
- meso-2,6-Diaminoheptanedioate => UDP-N-acetylmuramoyl-L-alanyl-gamma-D-glutamyl-meso-2,6-diaminopimelate. ATP + UDP-N-acetylmuramoyl-L-alanyl-D-glutamate + meso-2,6-Diaminoheptanedioate <=> ADP + Orthophosphate + UDP-N-acetylmuramoyl-L-alanyl-gamma-D-glutamyl-meso-2,6-diaminopimelate (R02788, EC 6.3.2.13). Catalysed by UDP-N-acetylmuramoyl-L-alanyl-D-glutamate--2,6-diaminopimelate ligase: G7063_06460.
- UDP-N-acetylmuramoyl-L-alanyl-gamma-D-glutamyl-meso-2,6-diaminopimelate => UDP-N-acetylmuramoyl-L-alanyl-D-glutamyl-6-carboxy-L-lysyl-D-alanyl-D-alanine. ATP + UDP-N-acetylmuramoyl-L-alanyl-gamma-D-glutamyl-meso-2,6-diaminopimelate + D-Alanyl-D-alanine <=> ADP + Orthophosphate + UDP-N-acetylmuramoyl-L-alanyl-D-glutamyl-6-carboxy-L-lysyl-D-alanyl-D-alanine (R04617, EC 6.3.2.10). Catalysed by UDP-N-acetylmuramoyl-tripeptide--D-alanyl-D-alanine ligase: G7063_06465.
- L-Homoserine <=> L-Aspartate 4-semialdehyde. L-Homoserine + NAD+ <=> L-Aspartate 4-semialdehyde + NADH + H+ (R01773, EC 1.1.1.3). Catalysed by homoserine dehydrogenase: G7063_10555.
- L-Homoserine <=> L-Aspartate 4-semialdehyde. L-Homoserine + NADP+ <=> L-Aspartate 4-semialdehyde + NADPH + H+ (R01775, EC 1.1.1.3). Catalysed by homoserine dehydrogenase: G7063_10555.

## Modules complete in this genome
- Lysine biosynthesis, DAP dehydrogenase pathway, aspartate => lysine (M00526)
- Lysine biosynthesis, succinyl-DAP pathway, aspartate => lysine (M00016)
